Nutrient uptake > transition metal homeostasis > regulation > iron cation sensor protein (HRZ/BRUTUS)
Manihot esculenta, MapMan bin assignment (MapMan store resource 540)

Identifier: 25.4.2.3
Parent bin: Nutrient uptake > transition metal homeostasis > regulation

Genes assigned to this bin (2):
- LOC110618268 (zinc finger protein BRUTUS)
- LOC110617643 (zinc finger protein BRUTUS-like At1g18910)
